AMP biosynthesis via salvage pathway in Grus americana

Class: Purine metabolism. Proteins placed by automatic annotation (unreviewed entries).

Sub-pathway: AMP from adenine
Step 1 of 1: adenine phosphoribosyltransferase (EC 2.4.2.7). Genes: Aprt (GRUAME_R00471, A0A850U8Q0)
  AMP + diphosphate = 5-phospho-alpha-D-ribose 1-diphosphate + adenine [RHEA:16609]

Sub-pathway: AMP from adenosine
Step 1 of 1: adenosine kinase (EC 2.7.1.20). Genes: Adk (GRUAME_R08431, A0A850TWY1)
  adenosine + ATP = AMP + ADP + H(+) [RHEA:20824]
